# Coenzyme metabolism > iron-sulfur cluster assembly machinery > plastidial SUF system

Organism: Solanum lycopersicum
Source: MapMan bin assignment (PLAZA 5.0)

Coenzyme metabolism > iron-sulfur cluster assembly machinery > plastidial SUF system > assembly phase (8):
LOC101246910, ABCI6, Solyc12g015910.1, Solyc08g007010.4, LOC101255454, LOC101245648, LOC101254666, LOC101250891

Coenzyme metabolism > iron-sulfur cluster assembly machinery > plastidial SUF system > transfer phase (8):
LOC101245296, LOC101247026, LOC101247293, LOC101252630, LOC101252988, LOC101263959, LOC101268264, Solyc01g079220.4

Identifier: 7.11.1
Parent bin: Coenzyme metabolism > iron-sulfur cluster assembly machinery
Child terms with annotated genes: Coenzyme metabolism > iron-sulfur cluster assembly machinery > plastidial SUF system > assembly phase (8); Coenzyme metabolism > iron-sulfur cluster assembly machinery > plastidial SUF system > transfer phase (8)
